Heme O biosynthesis in Chitinophaga niabensis

Class: Porphyrin-containing compound metabolism. Proteins placed by automatic annotation (unreviewed entries).

Sub-pathway: heme O from protoheme
Step 1 of 1: heme o synthase (EC 2.5.1.141). Genes: ctaB (SAMN04488055_4500, A0A1N6JV27)
  heme b + (2E,6E)-farnesyl diphosphate + H2O = Fe(II)-heme o + diphosphate [RHEA:28070]
